Glycolysis in Succinivibrio dextrinosolvens

Class: Carbohydrate degradation. Proteins placed by automatic annotation (unreviewed entries).

Sub-pathway: D-glyceraldehyde 3-phosphate and glycerone phosphate from D-glucose
Step 2 of 4: glucose-6-phosphate isomerase (EC 5.3.1.9). Genes: pgi (SAMN04487865_11126, A0A662ZDB2)
  alpha-D-glucose 6-phosphate = beta-D-fructose 6-phosphate [RHEA:11816]
Step 3 of 4: 6-phosphofructokinase (EC 2.7.1.11). Genes: pfkA (SAMN04487865_104516, A0A662ZC41)
  beta-D-fructose 6-phosphate + ATP = beta-D-fructose 1,6-bisphosphate + ADP + H(+) [RHEA:16109]
Step 4 of 4: fructose-bisphosphate aldolase (EC 4.1.2.13). Genes: SAMN04487865_100936 (A0A662ZBK0)
  beta-D-fructose 1,6-bisphosphate = D-glyceraldehyde 3-phosphate + dihydroxyacetone phosphate [RHEA:14729]

Sub-pathway: D-glyceraldehyde 3-phosphate from glycerone phosphate
Step 1 of 1: triose-phosphate isomerase (EC 5.3.1.1). Genes: tpiA (SAMN04487865_104517, A0A662ZCT3)
  D-glyceraldehyde 3-phosphate = dihydroxyacetone phosphate [RHEA:18585]

Sub-pathway: pyruvate from D-glyceraldehyde 3-phosphate
Step 2 of 5: phosphoglycerate kinase (EC 2.7.2.3). Genes: pgk (SAMN04487865_100937, A0A662Z814)
  (2R)-3-phosphoglycerate + ATP = (2R)-3-phospho-glyceroyl phosphate + ADP [RHEA:14801]
Step 3 of 5: phosphoglycerate mutase (2,3-diphosphoglycerate-dependent) (EC 5.4.2.11); phosphoglycerate mutase (2,3-diphosphoglycerate-independent) (EC 5.4.2.12). Genes: gpmI (SAMN04487865_100260, A0A662Z6B8)
  (2R)-2-phosphoglycerate = (2R)-3-phosphoglycerate [RHEA:15901]
Step 4 of 5: phosphopyruvate hydratase (EC 4.2.1.11). Genes: eno (SAMN04487865_11054, A0A662ZF12)
  (2R)-2-phosphoglycerate = phosphoenolpyruvate + H2O [RHEA:10164]
Step 5 of 5: pyruvate kinase (EC 2.7.1.40). Genes: SAMN04487865_101118 (A0A662ZAC4)
  pyruvate + ATP = phosphoenolpyruvate + ADP + H(+) [RHEA:18157]
